spermidine hydroxycinnamic acid conjugates biosynthesis

Organism: Theobroma cacao
Source: CocoaCyc enzyme list, placed on PMN pathways by enzyme name (computationally predicted pathway/genome database)

Identifier: PWY-6442
Synonyms: spermidine phenylpropanoid conjugates biosynthesis; polyamine conjugates biosynthesis
Pathway class: Nitrogen-Containing Secondary Compound Biosynthesis
Evidence in the reference record: experimental
References: PMID 19077165, 19762055

Summary (from the reference record of this pathway):
Polyamine hydroxycinnamic acid conjugates (polyamine phenylpropanoid conjugates) belong to the larger group of hydroxycinnamic acid amides. Polyamine conjugates have been identified in flowers of many plant species. Their exact role has not been proved. They may offer pollen grains protection against environmental stresses such as UV irradiation as well as pathogen attack. The accumulation of polyamine conjugates in pollen has also been associated with fertility. Dihydroxyferuloyl-sinapoyl spermidine is the predominant polyamine conjugate found in Arabidopsis flowers buds [PMID 19077165]. The biosynthetic pathway leading to this spermidine conjugate has only been proposed recently. Biochemical and genetic data demonstrated the involvement of a spermidine hydroxycinnamoyl transferase (SHT), an O-methyltransferase (TSM1), and a cytochrome P450 monooxygenase (CYP98A8). Similar gene expression profiles were found for SHT, TSM1 and CYP98A8.

Steps:
1. 3 (E)-4-coumaroyl-CoA + spermidine => 3 H+ + tricoumaroyl spermidine + 3 coenzyme A (EC 2.3.1.M34; RXN-11257)
   enzyme: spermidine:4-coumaroyl-CoA N-acyltransferase, encoded by Thecc.01G059700
2. tricoumaroyl spermidine + 3 reduced two electron carrier + 3 dioxygen => tricaffeoyl spermidine + 3 oxidized electron carrier + 3 H2O (EC 1.14.99; RXN-11260)
   no enzyme is linked to this step in the database
3. 3 (E)-caffeoyl-CoA + spermidine => 3 H+ + 3 coenzyme A + tricaffeoyl spermidine (EC 2.3.1.M34; RXN-11258)
   enzyme: spermidine:caffeoyl-CoA N-acyltransferase, encoded by Thecc.01G059700
4. 3 S-adenosyl-L-methionine + tricaffeoyl spermidine => 3 H+ + triferuloyl spermidine + 3 S-adenosyl-L-homocysteine (EC 2.1.1; RXN-11261)
   no enzyme is linked to this step in the database
   follows step 2
5. 3 feruloyl-CoA + spermidine => 3 H+ + 3 coenzyme A + triferuloyl spermidine (EC 2.3.1.M34; RXN-11259)
   enzyme: spermidine:feruloyl-CoA N-acyltransferase, encoded by Thecc.01G059700
6. triferuloyl spermidine + 3 dioxygen + 3 reduced two electron carrier => trihydroxyferuloyl spermidine + 3 H2O + 3 oxidized electron carrier (EC 1.14.99; RXN-11262)
   no enzyme is linked to this step in the database
   follows step 4
7. S-adenosyl-L-methionine + trihydroxyferuloyl spermidine => H+ + dihydroxyferuloyl-sinapoyl spermidine + S-adenosyl-L-homocysteine (EC 2.1.1; RXN-11263)
   no enzyme is linked to this step in the database

Genes (1): Thecc.01G059700
